One carbon pool by folate in Mesomycoplasma bovoculi M165/69
Subsystem of KBase model GCF_000524555.1, a genome-scale metabolic model of Mesomycoplasma bovoculi M165/69. It holds 3 reactions.
The model file names no subsystems; reactions are grouped by the subsystem or pathway that their identifiers have in BiGG, VMH, KEGG or MetaCyc, so a group may be only a fragment of its pathway.

1. 5-methyltetrahydrofolate:NAD+ oxidoreductase (rxn04954_c0), EC 1.5.1.20
   NADH + H+ + 5-10-Methylenetetrahydrofolate -> NAD + 5-Methyltetrahydrofolate  (cytosol)

2. 5,6,7,8-Tetrahydrofolate:NADP+ oxidoreductase (rxn00686_c0), EC 1.5.1.3
   NADPH + H+ + Dihydrofolate -> NADP + Tetrahydrofolate  (cytosol)

3. 10-formyltetrahydrofolate:NADP+ oxidoreductase (rxn00688_c0), EC 1.5.1.6
   NADPH + CO2 + H+ + Tetrahydrofolate -> H2O + NADP + 10-Formyltetrahydrofolate  (cytosol)